Organism: Oryza sativa japonica Nipponbare
Source: RiceCyc 3.0 (computationally predicted pathway/genome database)

Reactions in order:
1. UDP-D-glucuronate => UDP-D-galacturonate (EC 5.1.3.6)
   no enzyme is linked to this step in the database

This is the pathway UDP-D-galacturonate biosynthesis I (from UDP-D-glucuronate)

Identifier: PWY-4861
Synonyms: UDP-galacturonic acid biosynthesis; UDP-GalA biosynthesis
Pathway class: Sugar Nucleotides
Expected taxonomic range: Embryophyta
Evidence: experimental
References: PMID 15563616, 11554483

Summary:
Galacturonate (GalA) is a major sugar residue of plant polysaccharides and a minor component of some plant arabinogalactan proteins [PMID 8727785]. GalA is also found in various cell-surface polysaccharides of different Gram-negative and Gram-positive bacteria (for review, see [PMID 15563616]). The incorporation of GalA into those polysaccharides is performed by transfer of the GalA residue from its activated nucleotide-sugar form: UDP-α-D-galacturonate (UDP-GalA). This nucleotide sugar is formed through the conversion of UDP-α-D-glucuronate (UDP-GlcA) to UDP-GalA by a nucleotide-sugar 4-epimerase. For some plants, the UDP-D-glucuronate biosynthesis (from myo-inositol) leading to the formation of UDP-GlcA from myo-inositol was shown to be a major source of UDP-GalA. However, myo-inositol is not always a quantitatively important source of carbon for cell wall uronide and pentose units.
